Peptidoglycan biosynthesis in Cellulomonas fimi

Class: Cell wall biogenesis. Proteins placed by automatic annotation (unreviewed entries).

Member: D-alanine--D-alanine ligase (EC 6.3.2.4). Genes: ddl (HIR71_09370, A0A7Y0LYA6), ddl (HIR71_13345, A0A7Y0LZR8)
  2 D-alanine + ATP = D-alanyl-D-alanine + ADP + phosphate + H(+) [RHEA:11224]
Member: UDP-N-acetylmuramate dehydrogenase (EC 1.3.1.98). Genes: murB (HIR71_01195, A0A7Y0LV96)
  UDP-N-acetyl-alpha-D-muramate + NADP(+) = UDP-N-acetyl-3-O-(1-carboxyvinyl)-alpha-D-glucosamine + NADPH + H(+) [RHEA:12248]
Member: glutamate racemase (EC 5.1.1.3). Genes: murI (HIR71_12770, A0A7Y0LZK1)
  L-glutamate = D-glutamate [RHEA:12813]
Member: UDP-N-acetylmuramoyl-L-alanine--D-glutamate ligase (EC 6.3.2.9). Genes: murD (HIR71_10330, A0A7Y0QI74)
  UDP-N-acetyl-alpha-D-muramoyl-L-alanine + D-glutamate + ATP = UDP-N-acetyl-alpha-D-muramoyl-L-alanyl-D-glutamate + ADP + phosphate + H(+) [RHEA:16429]
Member: UDP-N-acetylglucosamine 1-carboxyvinyltransferase (EC 2.5.1.7). Genes: murA (HIR71_13365, A0A7Y0LZP7)
  phosphoenolpyruvate + UDP-N-acetyl-alpha-D-glucosamine = UDP-N-acetyl-3-O-(1-carboxyvinyl)-alpha-D-glucosamine + phosphate [RHEA:18681]
Member: UDP-N-acetylmuramate--L-alanine ligase (EC 6.3.2.8). Genes: murC (HIR71_10315, A0A7Y0LYN6)
  UDP-N-acetyl-alpha-D-muramate + L-alanine + ATP = UDP-N-acetyl-alpha-D-muramoyl-L-alanine + ADP + phosphate + H(+) [RHEA:23372]
Member: UDP-N-acetylmuramoyl-tripeptide--D-alanyl-D-alanine ligase (EC 6.3.2.10). Genes: murF (HIR71_10340, A0A7Y0QGZ1)
  D-alanyl-D-alanine + UDP-N-acetyl-alpha-D-muramoyl-L-alanyl-gamma-D-glutamyl-meso-2,6-diaminopimelate + ATP = UDP-N-acetyl-alpha-D-muramoyl-L-alanyl-gamma-D-glutamyl-meso-2,6-diaminopimeloyl-D-alanyl-D-alanine + ADP + phosphate + H(+) [RHEA:28374]
Member: phospho-N-acetylmuramoyl-pentapeptide-transferase (EC 2.7.8.13). Genes: mraY (HIR71_10335, A0A7Y0QHS8)
  UDP-N-acetyl-alpha-D-muramoyl-L-alanyl-gamma-D-glutamyl-meso-2,6-diaminopimeloyl-D-alanyl-D-alanine + di-trans,octa-cis-undecaprenyl phosphate = di-trans,octa-cis-undecaprenyl diphospho-N-acetyl-alpha-D-muramoyl-L-alanyl-D-glutamyl-meso-2,6-diaminopimeloyl-D-alanyl-D-alanine + UMP [RHEA:28386]
Member: undecaprenyldiphospho-muramoylpentapeptide beta-N-acetylglucosaminyltransferase (EC 2.4.1.227). Genes: murG (HIR71_10320, A0A7Y0LYK6)
  di-trans,octa-cis-undecaprenyl diphospho-N-acetyl-alpha-D-muramoyl-L-alanyl-D-glutamyl-meso-2,6-diaminopimeloyl-D-alanyl-D-alanine + UDP-N-acetyl-alpha-D-glucosamine = di-trans,octa-cis-undecaprenyl diphospho-[N-acetyl-alpha-D-glucosaminyl-(1->4)]-N-acetyl-alpha-D-muramoyl-L-alanyl-D-glutamyl-meso-2,6-diaminopimeloyl-D-alanyl-D-alanine + UDP + H(+) [RHEA:31227]
Other members. Genes: murE (HIR71_10345, A0A7Y0QIS6)
